Pyrimidine metabolism - Mesoplasma lactucae
KEGG pathway mlac00240
Organism: Mesoplasma lactucae (Prokaryotes > Bacteria > Mycoplasmatota > Mesoplasma)
Derived from the reference map by orthology, which does not show that the pathway is active here.
Class: Metabolism > Nucleotide metabolism

[Pyrimidine ribonucleotide biosynthesis, UMP => UDP/UTP,CDP/CTP (module M00052, partly present)]
1. UMP <=> UDP. ATP + UMP <=> ADP + UDP (R00158, EC 2.7.4.22). Catalysed by uridylate kinase: pyrH (CP520_00645).
2. UDP <=> UTP. Reaction R00156. No gene is listed for this step.
3. UTP => CTP. ATP + UTP + Ammonia <=> ADP + Orthophosphate + CTP (R00571, EC 6.3.4.2). Catalysed by CTP synthase: CP520_03330. Alternatively: ATP + UTP + L-Glutamine + H2O <=> ADP + Orthophosphate + CTP + L-Glutamate (R00573, EC 6.3.4.2). Catalysed by CTP synthase: CP520_03330.
4. CTP <=> CDP. Reaction R00570. No gene is listed for this step.

[Further reactions]
dTMP => dTDP. ATP + dTMP <=> ADP + dTDP (R02094, EC 2.7.4.9). Catalysed by dTMP kinase: CP520_03065.
Uracil => UMP. UMP + Diphosphate <=> Uracil + 5-Phospho-alpha-D-ribose 1-diphosphate (R00966, EC 2.4.2.9). Catalysed by uracil phosphoribosyltransferase: CP520_02865.
Uridine => UMP. ATP + Uridine <=> ADP + UMP (R00964, EC 2.7.1.48). Catalysed by uridine kinase: CP520_01515, CP520_01520.
Uridine => UMP. UTP + Uridine <=> UDP + UMP (R00967). Catalysed by uridine kinase: CP520_01515, CP520_01520.
Uridine => UMP. GTP + Uridine <=> GDP + UMP (R00968, EC 2.7.1.48). Catalysed by uridine kinase: CP520_01515, CP520_01520.
Uridine => UMP. ITP + Uridine <=> IDP + UMP (R00970). Catalysed by uridine kinase: CP520_01515, CP520_01520.
Uridine => UMP. dGTP + Uridine <=> dGDP + UMP (R01880). Catalysed by uridine kinase: CP520_01515, CP520_01520.
Uridine => UMP. dTTP + Uridine <=> dTDP + UMP (R02097). Catalysed by uridine kinase: CP520_01515, CP520_01520.
Uridine => UMP. dCTP + Uridine <=> dCDP + UMP (R02327). Catalysed by uridine kinase: CP520_01515, CP520_01520.
Uridine => UMP. dUTP + Uridine <=> dUDP + UMP (R02332). Catalysed by uridine kinase: CP520_01515, CP520_01520.
dUMP => dUDP. ATP + dUMP <=> ADP + dUDP (R02098, EC 2.7.4.9). Catalysed by dTMP kinase: CP520_03065.
Deoxyuridine => dUMP. ATP + Deoxyuridine <=> ADP + dUMP (R02099, EC 2.7.1.21). Catalysed by thymidine kinase: CP520_03425.
Thymidine => dTMP. ATP + Thymidine <=> ADP + dTMP (R01567, EC 2.7.1.21). Catalysed by thymidine kinase: CP520_03425.
Cytidine => CMP. ATP + Cytidine <=> ADP + CMP (R00513, EC 2.7.1.48). Catalysed by uridine kinase: CP520_01515, CP520_01520.
Cytidine => CMP. UTP + Cytidine <=> UDP + CMP (R00516). Catalysed by uridine kinase: CP520_01515, CP520_01520.
CMP <=> CDP. ATP + CMP <=> ADP + CDP (R00512, EC 2.7.4.25). Catalysed by CMP/dCMP kinase: CP520_00750.
Deoxycytidine => dCMP. ATP + Deoxycytidine <=> ADP + dCMP (R01666, EC 2.7.1.74). Catalysed by deoxyadenosine/deoxycytidine kinase: CP520_01555.
dCMP <=> dCDP. ATP + dCMP <=> ADP + dCDP (R01665, EC 2.7.4.25). Catalysed by CMP/dCMP kinase: CP520_00750.
Cytidine => CMP. GTP + Cytidine <=> GDP + CMP (R00517, EC 2.7.1.48). Catalysed by uridine kinase: CP520_01515, CP520_01520.
Cytidine => CMP. dATP + Cytidine <=> dADP + CMP (R01548). Catalysed by uridine kinase: CP520_01515, CP520_01520.
Cytidine => CMP. dGTP + Cytidine <=> dGDP + CMP (R02091). Catalysed by uridine kinase: CP520_01515, CP520_01520.
Cytidine => CMP. dCTP + Cytidine <=> dCDP + CMP (R02371). Catalysed by uridine kinase: CP520_01515, CP520_01520.
Cytidine => CMP. dUTP + Cytidine <=> dUDP + CMP (R02372). Catalysed by uridine kinase: CP520_01515, CP520_01520.
2',3'-Cyclic UMP => 3'-UMP. 2',3'-Cyclic UMP + H2O <=> 3'-UMP (R03538, EC 3.1.4.16). Catalysed by 2',3'-cyclic-nucleotide 2'-phosphodiesterase: CP520_02015.
2',3'-Cyclic CMP => 3'-CMP. 2',3'-Cyclic CMP + H2O <=> 3'-CMP (R03929, EC 3.1.4.16). Catalysed by 2',3'-cyclic-nucleotide 2'-phosphodiesterase: CP520_02015.
